A KEGG organism pathway
Organism: Methanohalobium evestigatum (Prokaryotes > Archaea > Methanobacteriota > Methanohalobium)
The steps and any description are KEGG's general ones. This genome's genes are matched to them by orthology.

Reaction sequence 1:
1) L-Serine <=> O-Acetyl-L-serine. L-Serine + Acetyl-CoA <=> O-Acetyl-L-serine + CoA (R00586, EC 2.3.1.30). Catalysed by serine O-acetyltransferase: Metev_1878.
2) O-Acetyl-L-serine + Hydrogen sulfide => L-Cysteine. O-Acetyl-L-serine + Hydrogen sulfide <=> L-Cysteine + Acetate (R00897, EC 2.5.1.47). Catalysed by cysteine synthase: Metev_1879.

Reaction sequence 2 (genes listed for only part of it):
1) L-Aspartate => 4-Phospho-L-aspartate. ATP + L-Aspartate <=> ADP + 4-Phospho-L-aspartate (R00480, EC 2.7.2.4). Catalysed by aspartate kinase: Metev_2027.
2) 4-Phospho-L-aspartate => L-Aspartate 4-semialdehyde. L-Aspartate 4-semialdehyde + Orthophosphate + NADP+ <=> 4-Phospho-L-aspartate + NADPH + H+ (R02291, EC 1.2.1.11). Catalysed by aspartate-semialdehyde dehydrogenase: Metev_2211.
3) L-Aspartate 4-semialdehyde <=> L-Homoserine. L-Homoserine + NAD+ <=> L-Aspartate 4-semialdehyde + NADH + H+ (R01773, EC 1.1.1.3). Catalysed by homoserine dehydrogenase: Metev_0891. Alternatively: L-Homoserine + NADP+ <=> L-Aspartate 4-semialdehyde + NADPH + H+ (R01775, EC 1.1.1.3). Catalysed by homoserine dehydrogenase: Metev_0891.
4) L-Homoserine <=> O-Succinyl-L-homoserine. Succinyl-CoA + L-Homoserine <=> CoA + O-Succinyl-L-homoserine (R01777, EC 2.3.1.46). Catalysed by homoserine O-acetyltransferase/O-succinyltransferase: Metev_1354.
5) O-Succinyl-L-homoserine => L-Cystathionine. Reaction R03260. No gene is listed for this step.
6) From the product of step 3: L-Homoserine => O-Phospho-L-homoserine. Reaction R01771. No gene is listed for this step.
7) O-Phospho-L-homoserine => L-Cystathionine. Reaction R13363. No gene is listed for this step.
8) L-Cystathionine => L-Homocysteine. Reaction R01286. No gene is listed for this step.
9) L-Homocysteine => L-Methionine. 5-Methyltetrahydropteroyltri-L-glutamate + L-Homocysteine <=> Tetrahydropteroyltri-L-glutamate + L-Methionine (R04405, EC 2.1.1.14). Catalysed by 5-methyltetrahydropteroyltriglutamate--homocysteine methyltransferase: Metev_0014.

Reaction sequence 3 (genes listed for only part of it):
1) L-Methionine => S-Adenosyl-L-methionine. Orthophosphate + Diphosphate + S-Adenosyl-L-methionine <=> ATP + L-Methionine + H2O (R00177, EC 2.5.1.6). Catalysed by S-adenosylmethionine synthetase: Metev_0934, Metev_1021.
2) S-Adenosyl-L-methionine => S-Adenosyl-L-homocysteine. Reaction R04858. No gene is listed for this step.
3) S-Adenosyl-L-homocysteine => L-Homocysteine. S-Adenosyl-L-homocysteine + H2O <=> Adenosine + L-Homocysteine (R00192, EC 3.13.2.1). Catalysed by adenosylhomocysteinase: Metev_0933.
4) L-Serine + L-Homocysteine => L-Cystathionine. Reaction R01290. No gene is listed for this step.

Further reactions:
* 5'-Methylthioadenosine => S-Methyl-5-thio-D-ribose 1-phosphate. 5'-Methylthioadenosine + Orthophosphate <=> Adenine + S-Methyl-5-thio-D-ribose 1-phosphate (R01402, EC 2.4.2.28). Catalysed by 5'-methylthioadenosine phosphorylase: Metev_1688.
* S-Methyl-5-thio-D-ribose 1-phosphate <=> S-Methyl-5-thio-D-ribulose 1-phosphate (R04420, EC 5.3.1.23). Catalysed by methylthioribose-1-phosphate isomerase: Metev_0093.
* Methanethiol => L-Methionine. O-Acetyl-L-homoserine + Methanethiol <=> L-Methionine + Acetate (R00651, EC 2.5.1.49). Catalysed by O-acetylhomoserine (thiol)-lyase: Metev_1355.
* 5'-Methylthioadenosine => 5'-S-Methyl-5'-thioinosine. 5'-Methylthioadenosine + H2O <=> 5'-S-Methyl-5'-thioinosine + Ammonia (R09660, EC 3.5.4.31). Catalysed by 5-methylthioadenosine/S-adenosylhomocysteine deaminase: Metev_0803, Metev_0786.
* 5'-S-Methyl-5'-thioinosine => S-Methyl-5-thio-D-ribose 1-phosphate. 5'-S-Methyl-5'-thioinosine + Orthophosphate <=> Hypoxanthine + S-Methyl-5-thio-D-ribose 1-phosphate (R09668, EC 2.4.2.44). Catalysed by 5'-methylthioinosine phosphorylase: Metev_1905.
* L-Aspartate 4-semialdehyde => L-Homocysteine. Hydrogen sulfide + L-Aspartate 4-semialdehyde + 2 Reduced ferredoxin + 2 H+ <=> L-Homocysteine + H2O + 2 Oxidized ferredoxin (R12505, EC 2.8.1.16). Catalysed by L-aspartate semialdehyde sulfurtransferase: Metev_1059; L-aspartate semialdehyde sulfurtransferase ferredoxin: Metev_1058.
* L-Homocysteine => S-Inosyl-L-homocysteine. S-Inosyl-L-homocysteine + H2O <=> Inosine + L-Homocysteine (R12588, EC 3.13.1.9). Catalysed by S-inosyl-L-homocysteine hydrolase: Metev_0802, Metev_0785.
* S-Inosyl-L-homocysteine => S-Adenosyl-L-homocysteine. S-Adenosyl-L-homocysteine + H2O <=> S-Inosyl-L-homocysteine + Ammonia (R00193, EC 3.5.4.28). Catalysed by 5-methylthioadenosine/S-adenosylhomocysteine deaminase: Metev_0803, Metev_0786.
* L-Homoserine => O-Acetyl-L-homoserine. Acetyl-CoA + L-Homoserine <=> CoA + O-Acetyl-L-homoserine (R01776, EC 2.3.1.31). Catalysed by homoserine O-acetyltransferase/O-succinyltransferase: Metev_1354.
* O-Acetyl-L-homoserine => L-Homocysteine. O-Acetyl-L-homoserine + Hydrogen sulfide <=> L-Homocysteine + Acetate (R01287, EC 2.5.1.49). Catalysed by O-acetylhomoserine (thiol)-lyase: Metev_1355.
* O-Acetyl-L-homoserine => L-Homocysteine. O-Acetyl-L-homoserine + Thiosulfate + Thioredoxin + H+ <=> L-Homocysteine + Sulfite + Thioredoxin disulfide + Acetate (R02026). Catalysed by O-acetylhomoserine (thiol)-lyase: Metev_1355.
* 2-Oxobutanoate <=> (S)-2-Aminobutanoate. (S)-2-Aminobutanoate + 2-Oxoglutarate <=> 2-Oxobutanoate + L-Glutamate (R10991, EC 2.6.1.42). Catalysed by branched-chain amino acid aminotransferase: Metev_1885.
* 3-Sulfino-L-alanine => 3-Sulfinylpyruvate. 3-Sulfino-L-alanine + 2-Oxoglutarate <=> 3-Sulfinylpyruvate + L-Glutamate (R02619, EC 2.6.1.1). Catalysed by aspartate aminotransferase: Metev_1775, Metev_1062.
* L-Cysteine <=> Mercaptopyruvate. L-Cysteine + 2-Oxoglutarate <=> Mercaptopyruvate + Glutamate (R00896, EC 2.6.1.1). Catalysed by aspartate aminotransferase: Metev_1775, Metev_1062.
* L-Cysteate <=> 3-Sulfopyruvate. L-Cysteate + 2-Oxoglutarate <=> 3-Sulfopyruvate + L-Glutamate (R02433, EC 2.6.1.1). Catalysed by aspartate aminotransferase: Metev_1775, Metev_1062.
* 3-Phosphonooxypyruvate <=> 3-Phospho-D-glycerate. 3-Phospho-D-glycerate + NAD+ <=> 3-Phosphonooxypyruvate + NADH + H+ (R01513, EC 1.1.1.95). Catalysed by D-3-phosphoglycerate dehydrogenase / 2-oxoglutarate reductase: Metev_0311.
* O-Phospho-L-serine => L-Cysteine. O-Phospho-L-serine + Hydrogen sulfide <=> L-Cysteine + Orthophosphate (R07274, EC 2.5.1.47). Catalysed by cysteine synthase: Metev_1879.
* (2R)-3-Sulfolactate <=> 3-Sulfopyruvate. (2R)-3-Sulfolactate + NAD+ <=> 3-Sulfopyruvate + NADH + H+ (R07136, EC 1.1.1.37). Catalysed by malate dehydrogenase: Metev_1117.

The pathway described above: Cysteine and methionine metabolism - Methanohalobium evestigatum
KEGG pathway mev00270
Class: Metabolism > Amino acid metabolism

Cysteine and methionine are sulfur-containing amino acids. Cysteine is synthesized from serine through different pathways in different organism groups. In bacteria and plants, cysteine is converted from serine (via acetylserine) by transfer of hydrogen sulfide. In animals, methionine-derived homocysteine is used as sulfur source and its condensation product with serine (cystathionine) is converted to cysteine. Cysteine is metabolized to pyruvate in multiple routes. Methionine is an essential amino acid, which animals cannot synthesize. In bacteria and plants, methionine is synthesized from aspartate. S-Adenosylmethionine (SAM), synthesized from methionine and ATP, is a methyl group donor in many important transfer reactions including DNA methylation for regulation of gene expression. SAM may also be used to regenerate methionine in the methionine salvage pathway.

Modules complete in this genome:
* Cysteine biosynthesis, serine => cysteine (M00021)
